# RNA biosynthesis > transcriptional regulation > transcription factor (OFP)

Organism: Populus trichocarpa
Source: MapMan bin assignment (PLAZA 5.0)

Genes assigned to this bin (27):
- LOC112325001 (transcription repressor OFP8)
- LOC18096574 (transcription repressor OFP7)
- LOC18097302 (probable transcription repressor OFP9)
- LOC18098098 (transcription repressor OFP6)
- LOC18099298 (transcription repressor OFP7)
- LOC18100399 (transcription repressor OFP8)
- LOC7458819 (transcription repressor OFP4)
- LOC7460073 (transcription repressor OFP13)
- LOC7464842 (transcription repressor OFP16)
- LOC7465165 (transcription repressor OFP4)
- LOC7465241 (transcription repressor OFP6)
- LOC7466006 (transcription repressor OFP13)
- LOC7468083 (transcription repressor OFP1)
- LOC7469960 (transcription repressor OFP13)
- LOC7473408 (transcription repressor OFP12)
- LOC7474206 (transcription repressor OFP12)
- LOC7474914 (transcription repressor OFP6)
- LOC7476314 (transcription repressor OFP5)
- LOC7478023 (transcription repressor OFP7)
- LOC7480032 (transcription repressor OFP12)
- LOC7485295 (transcription repressor OFP6)
- LOC7486646 (transcription repressor OFP14)
- LOC7486890 (transcription repressor OFP13)
- LOC7488776 (transcription repressor OFP2)
- LOC7491610 (transcription repressor OFP13)
- Potri.006G158800
- Potri.015G004300

Identifier: 15.5.35
Parent bin: RNA biosynthesis > transcriptional regulation
